EIF5A hypusination in Coniochaeta ligniaria NRRL 30616

Class: Protein modification. Proteins placed by automatic annotation (unreviewed entries).

Member: deoxyhypusine monooxygenase (EC 1.14.99.29). Genes: LIA1 (CONLIGDRAFT_630103, A0A1J7JSU1)
  [eIF5A protein]-deoxyhypusine + AH2 + O2 = [eIF5A protein]-hypusine + A + H2O [RHEA:14101]
